Valine, leucine, and isoleucine metabolism in Pragia fontium 24613
Subsystem of EMBL GEMs Pragia fontium 24613, a genome-scale metabolic model of Pragia fontium 24613. It holds 16 reactions and 19 genes.
The model file names no subsystems; reactions are grouped by the subsystem or pathway that their identifiers have in BiGG, VMH, KEGG or MetaCyc, so a group may be only a fragment of its pathway.

reaction | equation | compartment | EC | gene rule | PMID
Dihydroxy-acid dehydratase (2,3-dihydroxy-3-methylbutanoate) | (R)-2,3-Dihydroxy-3-methylbutanoate -> 3-Methyl-2-oxobutanoate + H2O | cytosol | 4.2.1.9 | WP_047782401.1 | -
2-isopropylmalate synthase | 3-Methyl-2-oxobutanoate + Acetyl-CoA + H2O -> 3-Carboxy-3-hydroxy-4-methylpentanoate + Coenzyme A + H+ | cytosol | 2.3.3.13 | WP_047780152.1 | -
2-isopropylmalate hydratase | 2-Isopropylmaleate + H2O <-> 3-Carboxy-3-hydroxy-4-methylpentanoate | cytosol | 4.2.1.33 | WP_047780149.1 and WP_047780150.1 | -
Valine transaminase | 2-Oxoglutarate + L-Valine <-> 3-Methyl-2-oxobutanoate + L-Glutamate | cytosol | 2.6.1.6 | WP_047782402.1 | -
Valine-pyruvate aminotransferase | 3-Methyl-2-oxobutanoate + L-Alanine -> Pyruvate + L-Valine | cytosol | 2.6.1.66 | WP_047779506.1 or WP_047782572.1 | -
2-aceto-2-hydroxybutanoate synthase | 2-Oxobutanoate + H+ + Pyruvate -> (S)-2-Aceto-2-hydroxybutanoate + CO2 | cytosol | 2.2.1.6 | (WP_047780155.1 and WP_074820072.1) or (WP_047781083.1 and WP_047781084.1) | -
Ketol-acid reductoisomerase (2-Acetolactate) | (S)-2-Aceto-2-hydroxybutanoate + H+ + Nicotinamide adenine dinucleotide phosphate - reduced <-> (R)-2,3-Dihydroxy-3-methylpentanoate + Nicotinamide adenine dinucleotide phosphate | cytosol | 1.1.1.86 | WP_047782397.1 | -
Dihydroxy-acid dehydratase (2,3-dihydroxy-3-methylpentanoate) | (R)-2,3-Dihydroxy-3-methylpentanoate -> (S)-3-Methyl-2-oxopentanoate + H2O | cytosol | 4.2.1.9 | WP_047782401.1 | -
Isoleucine transaminase | 2-Oxoglutarate + L-Isoleucine <-> (S)-3-Methyl-2-oxopentanoate + L-Glutamate | cytosol | 2.6.1.42 | WP_047782402.1 | -
Leucine transaminase (irreversible) | 4-Methyl-2-oxopentanoate + L-Glutamate -> 2-Oxoglutarate + L-Leucine | cytosol | 2.6.1.67 | WP_047781222.1 or WP_047782402.1 | -
Acetolactate synthase | H+ + 2 Pyruvate -> (S)-2-Acetolactate + CO2 | cytosol | 2.2.1.6 | (WP_047780155.1 and WP_074820072.1) or (WP_047781083.1 and WP_047781084.1) or (WP_047782403.1 and WP_047782831.1) | -
Ketol-acid reductoisomerase (2,3-dihydroxy-3-methylbutanoate) | (R)-2,3-Dihydroxy-3-methylbutanoate + Nicotinamide adenine dinucleotide phosphate <-> (S)-2-Acetolactate + H+ + Nicotinamide adenine dinucleotide phosphate - reduced | cytosol | 1.1.1.86 | WP_047782397.1 | -
3-isopropylmalate dehydrogenase | 3-Carboxy-2-hydroxy-4-methylpentanoate + Nicotinamide adenine dinucleotide -> 3-Carboxy-4-methyl-2-oxopentanoate + H+ + Nicotinamide adenine dinucleotide - reduced | cytosol | 1.1.1.85 | WP_047780151.1 | -
2-Oxo-4-methyl-3-carboxypentanoate decarboxylation | 3-Carboxy-4-methyl-2-oxopentanoate + H+ -> 4-Methyl-2-oxopentanoate + CO2 | cytosol | 1.1.1.85 | WP_047780151.1 (can also be spontaneous) | -
3-isopropylmalate dehydratase | 3-Carboxy-2-hydroxy-4-methylpentanoate <-> 2-Isopropylmaleate + H2O | cytosol | 4.2.1.33 | WP_047780149.1 and WP_047780150.1 | -
L-threonine deaminase | L-Threonine -> 2-Oxobutanoate + Ammonium | cytosol | 4.3.1.19 | WP_047779500.1 or WP_047780985.1 or WP_047782400.1 | -

Genes: WP_047780155.1, WP_074820072.1, WP_047781083.1, WP_047781084.1, WP_047782403.1, WP_047782831.1, WP_047782401.1, WP_047782402.1, WP_047780151.1, WP_047780149.1, WP_047780150.1, WP_047780152.1, WP_047782397.1, WP_047781222.1, WP_047779500.1, WP_047780985.1, WP_047782400.1, WP_047779506.1, WP_047782572.1